Organism: Solilutibacter silvestris. Proteins placed by automatic annotation (unreviewed entries).

Member: tRNA (guanine(46)-N(7))-methyltransferase (EC 2.1.1.33). Genes: trmB (Lysil_1557, A0A2K1PX70)
  guanosine(46) in tRNA + S-adenosyl-L-methionine = N(7)-methylguanosine(46) in tRNA + S-adenosyl-L-homocysteine [RHEA:42708]

Pathway: N(7)-methylguanine-tRNA biosynthesis (trna modification) in Solilutibacter silvestris.
